Base excision repair - Pseudomonas juntendi
KEGG pathway pju03410
Organism: Pseudomonas juntendi (Prokaryotes > Bacteria > other Gammaproteobacteria > Pseudomonas)
Projected from a reference pathway through KEGG orthologs, so not all of it need apply to this organism.
Class: Genetic Information Processing > Replication and repair

Genes
nth (L1P09_19665): endonuclease III [K10773; EC 3.2.2.-, 4.2.99.18]
ung (L1P09_20025): uracil-DNA glycosylase [K03648; EC 3.2.2.27]
mutY (L1P09_01245): A/G-specific adenine glycosylase [K03575; EC 3.2.2.31]
L1P09_22220: DNA-3-methyladenine glycosylase [K03652; EC 3.2.2.21]
mutM (L1P09_23845): bifunctional DNA-formamidopyrimidine glycosylase/DNA-(apurinic or apyrimidinic site) lyase [K10563; EC 3.2.2.23, 4.2.99.18]
L1P09_03400: DNA-3-methyladenine glycosylase [K01247; EC 3.2.2.21]
L1P09_00085: DNA-3-methyladenine glycosylase I [K01246; EC 3.2.2.20]
xth (L1P09_11005): exodeoxyribonuclease III [K01142; EC 3.1.11.2]
xthA (L1P09_11745): exodeoxyribonuclease III [K01142; EC 3.1.11.2]
L1P09_24695: exodeoxyribonuclease III [K01142; EC 3.1.11.2]
polA (L1P09_00400): DNA polymerase I [K02335; EC 2.7.7.7]
recJ (L1P09_04945): single-stranded-DNA-specific exonuclease RecJ [K07462; EC 3.1.-.-]
ligA (L1P09_16960): NAD-dependent DNA ligase LigA [K01972; EC 6.5.1.2]
ligB (L1P09_23005): NAD-dependent DNA ligase LigB [K01972; EC 6.5.1.2]
